# RNA processing > RNA modification > RNA 5'-end processing > RNA-dependent RNase P complex > component RPP29/POP4

Organism: Zea mays
Source: MapMan bin assignment (MapMan store resource 537)

Genes assigned to this bin (3):
- LOC100274475 (uncharacterized LOC100274475)
- LOC103630287 (ribonuclease P protein subunit p29)
- LOC103631143 (uncharacterized LOC103631143)

Identifier: 16.2.1.2.4
Parent bin: RNA processing > RNA modification > RNA 5'-end processing > RNA-dependent RNase P complex
